Organism: Mionectes macconnelli. Proteins placed by automatic annotation (unreviewed entries).

Sub-pathway: L-asparagine from L-aspartate (L-Gln route)
Step 1 of 1: asparagine synthase (glutamine-hydrolyzing) (EC 6.3.5.4). Genes: Asns (MIOMAC_R10674, A0A7K5JIA7)
  L-aspartate + L-glutamine + ATP + H2O = L-asparagine + L-glutamate + AMP + diphosphate + H(+) [RHEA:12228]

Pathway: L-asparagine biosynthesis (amino-acid biosynthesis) in Mionectes macconnelli.
